Cell cycle organisation > DNA replication > telomere replication > telomerase ribonucleoprotein complex > reverse transcriptase protein component TERT
Oryza brachyantha, MapMan bin assignment (PLAZA 5.0)

Identifier: 13.2.5.1.1
Parent bin: Cell cycle organisation > DNA replication > telomere replication > telomerase ribonucleoprotein complex

Genes assigned to this bin (1):
- LOC102717485 (telomerase reverse transcriptase)
